Organism: Lysobacter silvisoli. Proteins placed by automatic annotation (unreviewed entries).

Sub-pathway: 5-phospho-alpha-D-ribose 1-diphosphate from D-ribose 5-phosphate (route I)
Step 1 of 1: ribose-phosphate diphosphokinase (EC 2.7.6.1). Genes: prs (DX914_00135, A0A371K120)
  D-ribose 5-phosphate + ATP = 5-phospho-alpha-D-ribose 1-diphosphate + AMP + H(+) [RHEA:15609]

Pathway: 5-phospho-alpha-D-ribose 1-diphosphate biosynthesis (metabolic intermediate biosynthesis) in Lysobacter silvisoli.
